One subsystem of Path2Models BMID000000142467, a genome-scale metabolic model of Oryza sativa subsp. japonica: 29 reactions and 44 genes.
The model assigns no subsystems; reactions are grouped by the KEGG pathway of their KEGG reaction, so a group may be only a fragment of its pathway. Arrows are two-way because the pipeline did not curate directions.

1. hexadecanoyl-CoA:NADP+ trans-2-oxidoreductase, EC 1.3.1.38, 1.3.1.8
   H(+) + (E)-hexadec-2-enoyl-CoA + NADPH <-> NADP(+) + palmitoyl-CoA  (intracellular)
   Genes: Os12t0102100_01 or Os01t0159400_01 or Os05t0163700_01 or Os06t0103500_01 or Os06t0346300_00 or Os06t0347100_01 or Os06t0354500_01 or Os07t0675000_02 or Os11t0605500_01

2. trans-Tetradec-2-enoyl-CoA reductase, EC 1.3.1.38, 1.3.1.8
   H(+) + NADPH + trans-tetradec-2-enoyl-CoA <-> myristoyl-CoA(4-) + NADP(+)  (intracellular)
   Genes: Os12t0102100_01 or Os01t0159400_01 or Os05t0163700_01 or Os06t0103500_01 or Os06t0346300_00 or Os06t0347100_01 or Os06t0354500_01 or Os07t0675000_02 or Os11t0605500_01

3. trans-Dodec-2-enoyl-CoA reductase, EC 1.3.1.38, 1.3.1.8
   H(+) + NADPH + trans-dodec-2-enoyl-CoA(4-) <-> lauroyl-CoA(4-) + NADP(+)  (intracellular)
   Genes: Os12t0102100_01 or Os01t0159400_01 or Os05t0163700_01 or Os06t0103500_01 or Os06t0346300_00 or Os06t0347100_01 or Os06t0354500_01 or Os07t0675000_02 or Os11t0605500_01

4. Lauroyl-CoA:acetyl-CoA C-acyltransferase, EC 2.3.1.155, 2.3.1.16, 2.3.1.9
   CoA + 3-oxotetradecanoyl-CoA <-> acetyl-CoA(4-) + lauroyl-CoA(4-)  (intracellular)
   Genes: Os02t0817700_02 or Os10t0457600_01

5. butanoyl-CoA:acetyl-CoA C-butanoyltransferase, EC 2.3.1.155, 2.3.1.16, 2.3.1.9
   CoA + 3-oxohexanoyl-CoA <-> acetyl-CoA(4-) + butanoyl-CoA  (intracellular)
   Genes: Os01t0110400_01 or Os09t0252100_01 or Os02t0817700_02 or Os10t0457600_01

6. Hexanoyl-CoA:acetyl-CoA C-acyltransferase, EC 2.3.1.155, 2.3.1.16, 2.3.1.9
   CoA + 3-oxooctanoyl-CoA <-> acetyl-CoA(4-) + hexanoyl-CoA  (intracellular)
   Genes: Os02t0817700_02 or Os10t0457600_01

7. Octanoyl-CoA:acetyl-CoA C-acyltransferase, EC 2.3.1.155, 2.3.1.16, 2.3.1.9
   CoA + 3-oxodecanoyl-CoA <-> acetyl-CoA(4-) + octanoyl-CoA(4-)  (intracellular)
   Genes: Os02t0817700_02 or Os10t0457600_01

8. Decanoyl-CoA:acetyl-CoA C-acyltransferase, EC 2.3.1.155, 2.3.1.16, 2.3.1.9
   CoA + 3-oxolauroyl-CoA <-> acetyl-CoA(4-) + decanoyl-CoA  (intracellular)
   Genes: Os02t0817700_02 or Os10t0457600_01

9. myristoyl-CoA:acetylCoA C-myristoyltransferase, EC 2.3.1.155, 2.3.1.16, 2.3.1.9
   CoA + 3-oxopalmitoyl-CoA(4-) <-> acetyl-CoA(4-) + myristoyl-CoA(4-)  (intracellular)
   Genes: Os02t0817700_02 or Os10t0457600_01

10. trans-Dec-2-enoyl-CoA reductase, EC 1.3.1.38, 1.3.1.8
   H(+) + trans-dec-2-enoyl-CoA + NADPH <-> decanoyl-CoA + NADP(+)  (intracellular)
   Genes: Os12t0102100_01 or Os01t0159400_01 or Os05t0163700_01 or Os06t0103500_01 or Os06t0346300_00 or Os06t0347100_01 or Os06t0354500_01 or Os07t0675000_02 or Os11t0605500_01

11. trans-Oct-2-enoyl-CoA reductase, EC 1.3.1.38, 1.3.1.8
   H(+) + NADPH + trans-oct-2-enoyl-CoA <-> octanoyl-CoA(4-) + NADP(+)  (intracellular)
   Genes: Os12t0102100_01 or Os01t0159400_01 or Os05t0163700_01 or Os06t0103500_01 or Os06t0346300_00 or Os06t0347100_01 or Os06t0354500_01 or Os07t0675000_02 or Os11t0605500_01

12. trans-Hex-2-enoyl-CoA reductase, EC 1.3.1.38, 1.3.1.8
   H(+) + NADPH + trans-hex-2-enoyl-CoA <-> NADP(+) + hexanoyl-CoA  (intracellular)
   Genes: Os12t0102100_01 or Os01t0159400_01 or Os05t0163700_01 or Os06t0103500_01 or Os06t0346300_00 or Os06t0347100_01 or Os06t0354500_01 or Os07t0675000_02 or Os11t0605500_01

13. (3R)-3-Hydroxyacyl-CoA:NADP+ oxidoreductase, EC 1.1.1.330, 1.1.1.36
   H(+) + NADPH + 3-oxo-fatty acyl-CoA <-> NADP(+) + (R)-3-hydroxyacyl-CoA  (intracellular)
   Genes: Os04t0483500_01

14. acyl-CoA:NADP+ 2-oxidoreductase, EC 1.3.1.37, 1.3.1.38, 1.3.1.8, 1.3.1.93
   H(+) + trans-2,3-didehydroacyl-CoA + NADPH <-> acyl-CoA + NADP(+)  (intracellular)
   Genes: Os01t0150000_02 or Os12t0102100_01

15. acyl-CoA:malonyl-CoA C-acyltransferase (decarboxylating), EC 2.3.1.199
   CoA + CO(2) + 3-oxo-fatty acyl-CoA <-> malonyl-CoA(5-) + acyl-CoA  (intracellular)
   Genes: Os02t0205500_01 or Os02t0731900_01 or Os03t0181500_01 or Os03t0220100_01 or Os03t0245700_02 or Os05t0568000_02 or Os05t0574600_01 or Os06t0262800_01 or Os06t0598800_01 or Os11t0591200_01

16. Palmitoyl-CoA hydrolase, EC 3.1.2.2, 3.1.2.22
   H2O + palmitoyl-CoA <-> H(+) + palmitate + CoA  (intracellular)
   Genes: Os03t0101100_01 or Os10t0563000_01 or Os01t0655800_01 or Os01t0681200_01 or Os03t0845500_01 or Os05t0132100_02 or Os05t0317200_01 or Os06t0158000_01 or Os11t0147000_01 or Os11t0169800_01 or Os11t0558300_01 or Os12t0143900_01 or Os12t0168700_01

17. (3S)-3-Hydroxyacyl-CoA hydro-lyase, EC 4.2.1.134, 4.2.1.17, 4.2.1.74
   H2O + trans-2,3-didehydroacyl-CoA <-> (S)-3-hydroxyacyl-CoA  (intracellular)
   Genes: Os01t0150200_01 or Os01t0150800_01 or Os04t0271200_01 or Os05t0460800_01

18. (S)-hydroxyhexanoyl-CoA:NAD+ oxidoreductase, EC 1.1.1.211, 1.1.1.35
   H(+) + NADH(2-) + 3-oxohexanoyl-CoA <-> (S)-3-hydroxyhexanoyl-CoA + NAD(+)  (intracellular)
   Genes: Os01t0348600_01 or Os02t0274100_01

19. (S)-Hydroxyhexanoyl-CoA hydro-lyase, EC 4.2.1.-, 4.2.1.17, 4.2.1.74
   H2O + trans-hex-2-enoyl-CoA <-> (S)-3-hydroxyhexanoyl-CoA  (intracellular)
   Genes: Os01t0348600_01 or Os02t0274100_01

20. (S)-hydroxyoctanoyl-CoA:NAD+ oxidoreductase, EC 1.1.1.211, 1.1.1.35
   H(+) + NADH(2-) + 3-oxooctanoyl-CoA <-> (S)-3-hydroxyoctanoyl-CoA + NAD(+)  (intracellular)
   Genes: Os01t0348600_01 or Os02t0274100_01

21. (S)-Hydroxyoctanoyl-CoA hydro-lyase, EC 4.2.1.17, 4.2.1.74
   H2O + trans-oct-2-enoyl-CoA <-> (S)-3-hydroxyoctanoyl-CoA  (intracellular)
   Genes: Os01t0348600_01 or Os02t0274100_01

22. (S)-hydroxydecanoyl-CoA:NAD+ oxidoreductase, EC 1.1.1.211, 1.1.1.35
   H(+) + NADH(2-) + 3-oxodecanoyl-CoA <-> (S)-3-hydroxydecanoyl-CoA + NAD(+)  (intracellular)
   Genes: Os01t0348600_01 or Os02t0274100_01

23. (S)-Hydroxydecanoyl-CoA hydro-lyase, EC 4.2.1.17, 4.2.1.74
   H2O + trans-dec-2-enoyl-CoA <-> (S)-3-hydroxydecanoyl-CoA  (intracellular)
   Genes: Os01t0348600_01 or Os02t0274100_01

24. (S)-3-hydroxydodecanoyl-CoA:NAD+ oxidoreductase, EC 1.1.1.211, 1.1.1.35
   H(+) + NADH(2-) + 3-oxolauroyl-CoA <-> (S)-3-hydroxylauroyl-CoA + NAD(+)  (intracellular)
   Genes: Os01t0348600_01 or Os02t0274100_01

25. (S)-3-Hydroxydodecanoyl-CoA hydro-lyase, EC 4.2.1.17, 4.2.1.74
   H2O + trans-dodec-2-enoyl-CoA(4-) <-> (S)-3-hydroxylauroyl-CoA  (intracellular)
   Genes: Os01t0348600_01 or Os02t0274100_01

26. (S)-3-Hydroxytetradecanoyl-CoA:NAD+ oxidoreductase, EC 1.1.1.211, 1.1.1.35
   H(+) + NADH(2-) + 3-oxotetradecanoyl-CoA <-> (S)-3-hydroxytetradecanoyl-CoA + NAD(+)  (intracellular)
   Genes: Os01t0348600_01 or Os02t0274100_01

27. (S)-3-Hydroxytetradecanoyl-CoA hydro-lyase, EC 4.2.1.17, 4.2.1.74
   H2O + trans-tetradec-2-enoyl-CoA <-> (S)-3-hydroxytetradecanoyl-CoA  (intracellular)
   Genes: Os01t0348600_01 or Os02t0274100_01

28. (S)-3-Hydroxyhexadecanoyl-CoA:NAD+ oxidoreductase, EC 1.1.1.211, 1.1.1.35
   H(+) + NADH(2-) + 3-oxopalmitoyl-CoA(4-) <-> NAD(+) + (S)-3-hydroxypalmitoyl-CoA  (intracellular)
   Genes: Os01t0348600_01 or Os02t0274100_01

29. (S)-3-Hydroxyhexadecanoyl-CoA hydro-lyase, EC 4.2.1.17, 4.2.1.74
   H2O + (E)-hexadec-2-enoyl-CoA <-> (S)-3-hydroxypalmitoyl-CoA  (intracellular)
   Genes: Os01t0348600_01 or Os02t0274100_01

Genes: Os03t0101100_01, Os10t0563000_01, Os01t0655800_01, Os01t0681200_01, Os03t0845500_01, Os05t0132100_02, Os05t0317200_01, Os06t0158000_01, Os11t0147000_01, Os11t0169800_01, Os11t0558300_01, Os12t0143900_01, Os12t0168700_01, Os12t0102100_01, Os01t0159400_01, Os05t0163700_01, Os06t0103500_01, Os06t0346300_00, Os06t0347100_01, Os06t0354500_01, Os07t0675000_02, Os11t0605500_01, Os04t0483500_01, Os01t0150000_02, Os01t0150200_01, Os01t0150800_01, Os04t0271200_01, Os05t0460800_01, Os02t0205500_01, Os02t0731900_01, Os03t0181500_01, Os03t0220100_01, Os03t0245700_02, Os05t0568000_02, Os05t0574600_01, Os06t0262800_01, Os06t0598800_01, Os11t0591200_01, Os01t0110400_01, Os09t0252100_01, Os02t0817700_02, Os10t0457600_01, Os01t0348600_01, Os02t0274100_01

Subsystem: Fatty acid elongation